Starch and sucrose metabolism - Shouchella hunanensis
KEGG pathway shua00500
Organism: Shouchella hunanensis (Prokaryotes > Bacteria > Bacilli > Shouchella)
Projected from a reference pathway through KEGG orthologs, so not all of it need apply to this organism.
Class: Metabolism > Carbohydrate metabolism

[Reactions]
* D-Glucose 1-phosphate => UDP-glucose. UTP + D-Glucose 1-phosphate <=> Diphosphate + UDP-glucose (R00289, EC 2.7.7.9). Catalysed by UTP--glucose-1-phosphate uridylyltransferase: galU (PQ477_05105), galU (PQ477_05420).
* D-Glucose 1-phosphate <=> D-Glucose 6-phosphate (R08639, EC 5.4.2.2). Catalysed by phosphoglucomutase: PQ477_15050.
* D-Glucose => D-Glucose 6-phosphate. ATP + D-Glucose <=> ADP + D-Glucose 6-phosphate (R00299, EC 2.7.1.2). Catalysed by glucokinase: PQ477_16540.
* D-Glucose 6-phosphate <=> D-Fructose 6-phosphate (R00771, EC 5.3.1.9). Catalysed by glucose-6-phosphate isomerase: PQ477_02195.
* alpha,alpha'-Trehalose 6-phosphate => D-Glucose + D-Glucose 6-phosphate. H2O + alpha,alpha'-Trehalose 6-phosphate <=> D-Glucose + D-Glucose 6-phosphate (R00837, EC 3.2.1.93). Catalysed by trehalose-6-phosphate hydrolase: treC (PQ477_14235).
* alpha,alpha-Trehalose => alpha,alpha'-Trehalose 6-phosphate. alpha,alpha-Trehalose + Protein N(pi)-phospho-L-histidine <=> alpha,alpha'-Trehalose 6-phosphate + Protein histidine (R02780, EC 2.7.1.201). Catalysed by sugar PTS system EIIA component: PQ477_16785; trehalose PTS system EIIBC or EIIBCA component: treP (PQ477_14230).
* Cellobiose => D-Glucose. Cellobiose + H2O <=> 2 D-Glucose (R00306, EC 3.2.1.21). Catalysed by beta-glucosidase: bglX (PQ477_04985), PQ477_11360.
* Cellobiose => 6-Phospho-beta-D-glucosyl-(1,4)-D-glucose. Protein N(pi)-phospho-L-histidine + Cellobiose <=> Protein histidine + 6-Phospho-beta-D-glucosyl-(1,4)-D-glucose (R11172, EC 2.7.1.205). Catalysed by cellobiose PTS system EIIA component: PQ477_10590; cellobiose PTS system EIIB component: PQ477_10595; cellobiose PTS system EIIC component: PQ477_10585.
* 6-Phospho-beta-D-glucosyl-(1,4)-D-glucose => D-Glucose 6-phosphate + D-Glucose. 6-Phospho-beta-D-glucosyl-(1,4)-D-glucose + H2O <=> D-Glucose + D-Glucose 6-phosphate (R00839, EC 3.2.1.86). Catalysed by 6-phospho-beta-glucosidase: PQ477_10580; 6-phospho-beta-glucosidase: PQ477_11250.
* Cellodextrin => Cellobiose + D-Glucose. Cellodextrin + (n-2) H2O <=> (n-2) D-Glucose + Cellobiose (R02887, EC 3.2.1.21). Catalysed by beta-glucosidase: bglX, PQ477_11360.
* Starch <=> Dextrin + Maltose (R02112, EC 3.2.1.1, 3.2.1.133). Catalysed by alpha-amylase: PQ477_05910; cyclomaltodextrinase / maltogenic alpha-amylase / neopullulanase: PQ477_12345.
* Maltose => D-Glucose. Maltose + H2O <=> 2 D-Glucose (R00028, EC 3.2.1.20). Catalysed by alpha-glucosidase: PQ477_12365, PQ477_17890.
* Maltose => Maltose 6'-phosphate. Protein N(pi)-phospho-L-histidine + Maltose <=> Protein histidine + Maltose 6'-phosphate (R04111, EC 2.7.1.208). Catalysed by sugar PTS system EIIA component: PQ477_16785.
* Starch <=> Cyclomaltodextrin (R11260, EC 2.4.1.19). Catalysed by cyclomaltodextrin glucanotransferase: PQ477_07405.
* Cyclomaltodextrin => Maltodextrin. Cyclomaltodextrin + H2O <=> Maltodextrin (R03122, EC 3.2.1.54). Catalysed by cyclomaltodextrinase / maltogenic alpha-amylase / neopullulanase: PQ477_12345.
* Maltodextrin => Maltose. Maltodextrin + H2O <=> Maltose (R11262, EC 3.2.1.1, 3.2.1.133). Catalysed by alpha-amylase: PQ477_05910; cyclomaltodextrinase / maltogenic alpha-amylase / neopullulanase: PQ477_12345.
* Sucrose => D-Glucose + D-Fructose. Sucrose + H2O <=> D-Fructose + D-Glucose (R00801, EC 3.2.1.20, 3.2.1.26). Catalysed by alpha-glucosidase: PQ477_12365, PQ477_17890; beta-fructofuranosidase: PQ477_18235.
* D-Fructose => D-Fructose 6-phosphate. ATP + D-Fructose <=> ADP + D-Fructose 6-phosphate (R00760, EC 2.7.1.4). Catalysed by fructokinase: PQ477_13205.
* Sucrose => Sucrose 6-phosphate. Sucrose + Protein N(pi)-phospho-L-histidine <=> Sucrose 6-phosphate + Protein histidine (R00811, EC 2.7.1.211). Catalysed by sucrose PTS system EIIBCA or EIIBC component: PQ477_09425.
* Sucrose 6-phosphate => D-Fructose + D-Glucose 6-phosphate. Sucrose 6-phosphate + H2O <=> D-Fructose + D-Glucose 6-phosphate (R03921, EC 3.2.1.26). Catalysed by beta-fructofuranosidase: PQ477_18235.
* beta-D-Glucoside => D-Glucose. beta-D-Glucoside + H2O <=> D-Glucose + ROH (R03527, EC 3.2.1.21). Catalysed by beta-glucosidase: bglX, PQ477_11360.

[Compounds on the reference map, across all species]
UDP-glucose; D-Glucose; D-Fructose 6-phosphate; Sucrose; D-Glucose 6-phosphate; D-Fructose; D-Glucose 1-phosphate; Cellobiose; Maltose; Isomaltose; Starch; Dextran; GDP-glucose; ADP-glucose; CDP-glucose; beta-D-Glucose 1-phosphate; alpha,alpha'-Trehalose 6-phosphate; Amylose; Dextrin; Cellulose; beta-D-Glucoside; 1,3-beta-D-Glucan; Cyclomaltodextrin; alpha,alpha-Trehalose; alpha-D-Glucose 1,6-bisphosphate; Levanbiose; Cellodextrin; Maltodextrin; Sucrose 6'-phosphate; Maltose 6'-phosphate; (2,1-beta-D-Fructosyl)n; 6-Phospho-beta-D-glucosyl-(1,4)-D-glucose; 3-Ketosucrose; Levan; 1-alpha-D-[(1->4)-alpha-D-Glucosyl](n-1)-alpha-D-glucopyranoside; Sucrose 6-phosphate; alpha-Maltose 1-phosphate

[Related pathways]
* Glycolysis / Gluconeogenesis; Mycolic acid biosynthesis; Amino sugar and nucleotide sugar metabolism
